UDP-alpha-D-glucuronate biosynthesis in Synechococcus elongatus PCC 7942 = FACHB-805

Class: Nucleotide-sugar biosynthesis. Proteins placed by automatic annotation (unreviewed entries).

Sub-pathway: UDP-alpha-D-glucuronate from UDP-alpha-D-glucose
Step 1 of 1: UDP-glucose 6-dehydrogenase (EC 1.1.1.22). Genes: Synpcc7942_0973 (Q31PL6)
  UDP-alpha-D-glucose + 2 NAD(+) + H2O = UDP-alpha-D-glucuronate + 2 NADH + 3 H(+) [RHEA:23596]
